Glycine cleavage in Tannerella forsythia 92A2

Genome GCF_000238215.1 (Bacteroidota); 5 of 5 orthologous groups present.

- GcvP1, Glycine cleavage system protein P (pyridoxal-binding), N-terminal domain (COG0403; EC 1.4.4.2): BFO_RS11795 (WP_014225982.1, 950 aa)
  N(6)-[(R)-lipoyl]-L-lysyl-[glycine-cleavage complex H protein] + glycine + H(+) = N(6)-[(R)-S(8)-aminomethyldihydrolipoyl]-L-lysyl-[glycine-cleavage complex H protein] + CO2
- GcvP2, Glycine cleavage system protein P (pyridoxal-binding), C-terminal domain (COG1003; EC 1.4.4.2): BFO_RS11795 (WP_014225982.1, 950 aa)
  N(6)-[(R)-lipoyl]-L-lysyl-[glycine-cleavage complex H protein] + glycine + H(+) = N(6)-[(R)-S(8)-aminomethyldihydrolipoyl]-L-lysyl-[glycine-cleavage complex H protein] + CO2
- GcvT, Glycine cleavage system protein T (aminomethyltransferase) (COG0404; EC 2.1.2.10): BFO_RS12070 (WP_014226044.1, 361 aa)
  N(6)-[(R)-S(8)-aminomethyldihydrolipoyl]-L-lysyl-[protein] + (6S)-5,6,7,8-tetrahydrofolate = N(6)-[(R)-dihydrolipoyl]-L-lysyl-[protein] + (6R)-5,10-methylene-5,6,7,8-tetrahydrofolate + NH4(+)
- GcvH, Glycine cleavage system protein H (lipoate-binding) (COG0509): BFO_RS04865 (WP_014224526.1, 125 aa)
- Lpd, Dihydrolipoyl dehydrogenase (COG1249; EC 1.8.1.4): BFO_RS12615 (WP_014226163.1, 452 aa)
  N(6)-[(R)-dihydrolipoyl]-L-lysyl-[protein] + NAD(+) = N(6)-[(R)-lipoyl]-L-lysyl-[protein] + NADH + H(+)
